microRNA family: miR-296-3p (seed AGGGUUG)
Species: Macaca mulatta
Database: TargetScanHuman 8.0
Description: Members: mml-miR-296-3p GAGGGUUGGGUGGAGGCUCUCC
Method: default predictions from seed matches in 3' UTRs; a lower score predicts stronger repression; sites lie in this species' sequence aligned to the human 3' UTR, and genes are matched by the human symbol

Cumulative weighted context++ score -0.4 or lower (3):
- AC000003.2
- ZNF629 (zinc finger protein 629)
- ZNF667 (zinc finger protein 667)

Score from -0.4 to -0.2 (14):
- AGFG2 (ArfGAP with FG repeats 2)
- CD40LG (CD40 ligand)
- DESI1 (desumoylating isopeptidase 1)
- HMGN2 (high mobility group nucleosomal binding domain 2)
- KRABD4 (KRAB domain containing 4)
- OTP (orthopedia homeobox)
- PRKCA (protein kinase C alpha)
- PWP1 (PWP1 homolog, endonuclein)
- RFESD (Rieske Fe-S domain containing)
- SOCS6 (suppressor of cytokine signaling 6)
- STRN3 (striatin 3)
- TENT5C (terminal nucleotidyltransferase 5C)
- ZBTB20 (zinc finger and BTB domain containing 20)
- ZNF286B

Score weaker than -0.2, or not scored (53):
ABHD4, ACTRT3, AGAP2, AHCY, ANKRD23, C20orf144, CALN1, CNDP1, COL4A4, CRACD, DCPS, DVL3, FAT2, FKBP4, GLI3, HAP1, ITGA9, JOSD1, KCTD10, KCTD21, LHX6, LYSET, MAPKAPK2, MED29, MSL2,
MTHFD1L, NIBAN1, NLGN2, NME1, ONECUT2, PARVA, PDAP1, PRPF4, PTEN, PTGIS, RTN4RL1, SCUBE3, SENP5, SERBP1, SHOC2, SIK2, SLC16A13, SNX11, SOX4, TBC1D15, TCERG1, TMED7, TNPO1, VTI1B, WASF3,
ZFP69B, ZNF394, ZNRF3
